Clusters of the STRING functional association network
Organism: Alcaligenes faecalis

Peptidoglycan biosynthesis, and Reproduction: ftsZ, ftsA, ftsQ, ddl, murC, murG, ftsW, murD, mraY, murE, ftsI, ftsL, rsmH, mraZ, ALO40018.1, ALO40021.1, ALO40022.1, ddl-2
Peptidoglycan synthesis, and Reproduction: ftsQ, ddl, murC, murG, ftsW, murD, mraY, murE, ftsI, ftsL, rsmH, mraZ
Mur ligase, central, and Vancomycin resistance: ddl, murC, murG, murD, mraY, murE
Mixed, incl. Cell cycle protein, and Protein self-association: ALO39192.1, mreC, mreD, mrdA, rodA
Mixed, incl. Transglycosylase, and SPOR domain: ALO37923.1, ALO37964.1, ALO38550.1, ALO38794.1, mtgA, ALO39363.1
Mixed, incl. TatD related DNase, and Lytic endotransglycosylase activity: ALO36825.1, mltG, ALO36829.1, anmK, ALO39269.1
Mixed, incl. Peptidase S11, D-alanyl-D-alanine carboxypeptidase A, and Beta-lactamase: ALO36859.1, ALO37848.1, ALO37945.1, dacB, ALO38459.1, ALO40504.1
Mixed, incl. Amidase, and Regulation of cell cycle: ALO36839.1, ALO37552.1, ALO37982.1, ALO37983.1, ALO37986.1, clcB, glnS, minC, minD, minE, ALO38229.1, ALO38230.1, ALO38298.1, ALO38470.1, ALO40351.1, gatB, gatA, gatC, iaaH, ALO39602.1
Amidase, and asparaginyl-tRNA synthase (glutamine-hydrolyzing) activity: ALO36839.1, ALO37552.1, glnS, ALO38298.1, ALO38470.1, ALO40351.1, gatB, gatA, gatC, ALO39602.1
glutaminyl-tRNA synthase (glutamine-hydrolyzing) activity: ALO37552.1, ALO38470.1, gatB, gatA, gatC
Mixed, incl. Regulation of cell cycle, and Chloride transport: ALO37982.1, ALO37983.1, ALO37986.1, clcB, minC, minD, minE
Aromatic amino acid family biosynthetic process, and Histidine biosynthesis: trpF, aroC, hisZ, hisC, aroA, ALO37213.1, pheA, ALO37281.1, trpA, trpB, pabB, ALO38001.1, trpE, ALO38438.1, trpD, trpC, aroK, aroB, tatC, tatB, tatA, ALO38936.1, hisE, hisI, hisF, hisA, hisH, hisB, hisD, hisG, ALO38946.1, ALO40394.1, ALO38947.1, aroE, aroQ, hisI-2
Aromatic amino acid family biosynthetic process: trpF, aroC, aroA, ALO37213.1, pheA, ALO37281.1, trpA, trpB, pabB, ALO38001.1, trpE, ALO38438.1, trpD, trpC, aroK, aroB, aroE, aroQ
Chorismate metabolic process: aroC, aroA, ALO37213.1, pheA, aroK, aroB, aroE, aroQ
Tryptophan biosynthesis: trpF, trpA, trpB, trpD, trpC
Histidine biosynthesis, and TAT protein transport complex: hisZ, hisC, tatC, tatB, tatA, ALO38936.1, hisE, hisI, hisF, hisA, hisH, hisB, hisD, hisG, hisI-2
Histidine biosynthesis: hisE, hisI, hisF, hisA, hisH, hisB, hisD
